Protein biosynthesis > aminoacyl-tRNA synthetase activities > glutamyl-tRNA-dependent amidotransferase complex > component GatB
Glycine max, MapMan bin assignment (MapMan store resource 533)

Identifier: 17.2.8.2
Parent bin: Protein biosynthesis > aminoacyl-tRNA synthetase activities > glutamyl-tRNA-dependent amidotransferase complex

Genes assigned to this bin (2):
- LOC100813162 (glutamyl-tRNA(Gln) amidotransferase subunit B, chloroplastic/mitochondrial)
- LOC100794638 (glutamyl-tRNA(Gln) amidotransferase subunit B, chloroplastic/mitochondrial)
